Phytohormone action > gibberellin > modification and degradation > gibberellin-A12 hydration enzyme (GAS2)
Cucumis sativus, MapMan bin assignment (MapMan store resource 536)

Identifier: 11.6.3.3
Parent bin: Phytohormone action > gibberellin > modification and degradation

Genes assigned to this bin (1):
- csav3_3g036510
